MapMan bin: External stimuli response > pathogen > pattern-triggered immunity (PTI) network > fungal elicitor response > chitin receptor protein kinase (CEBiP)
Species: Phyllostachys edulis
Database: MapMan bin assignment (PLAZA 5.0)
Identifier: 26.9.1.2.2
Parent bin: External stimuli response > pathogen > pattern-triggered immunity (PTI) network > fungal elicitor response

Genes assigned to this bin (3):
- PH02Gene32417
- PH02Gene34269
- PH02Gene35546
